Phytohormone action (part 2 of 2)
Glycine max, MapMan bin assignment (MapMan store resource 533)

Identifier: 11
Child terms with annotated genes: Phytohormone action > abscisic acid (95); Phytohormone action > signalling peptides (474); Phytohormone action > auxin (206); Phytohormone action > brassinosteroid (88); Phytohormone action > cytokinin (143); Phytohormone action > ethylene (98); Phytohormone action > gibberellin (80); Phytohormone action > jasmonic acid (83); Phytohormone action > salicylic acid (13); Phytohormone action > strigolactone (44)

Phytohormone action > cytokinin, continued:
- LOC100801546 (histidine kinase 3)
- LOC100787375 (cytokinin riboside 5'-monophosphate phosphoribohydrolase LOG3-like)
- LOC100789608 (pseudo histidine-containing phosphotransfer protein 6)
- LOC100803964 (adenylate isopentenyltransferase 3, chloroplastic)
- LOC100810165 (ABC transporter G family member 21)
- LOC100781419 (ABC transporter G family member 14)
- glyma.07g253100
- LOC100797430 (cytokinin dehydrogenase 6)
- LOC100816566 (cytokinin dehydrogenase 7)
- LOC100803040 (two-component response regulator ARR10)
- LOC100788087 (cytokinin riboside 5'-monophosphate phosphoribohydrolase LOG7)
- LOC100799520 (adenylate isopentenyltransferase 3, chloroplastic)
- LOC100797928 (cytokinin dehydrogenase 3)
- LOC100791145 (cytokinin riboside 5'-monophosphate phosphoribohydrolase LOG3-like)
- LOC100776075 (two-component response regulator ARR12)
- LOC100790584 (cytokinin dehydrogenase 5)
- LOC100814937 (pseudo histidine-containing phosphotransfer protein 6)
- LOC100306704 (uncharacterized LOC100306704)
- LOC100802378 (cytokinin riboside 5'-monophosphate phosphoribohydrolase LOG1)
- glyma.18g010800
- LOC100804937 (two-component response regulator ORR21)
- LOC100777757 (adenylate isopentenyltransferase 3, chloroplastic)
- LOC100806394 (two-component response regulator ARR11)
- LOC100527518 (uncharacterized LOC100527518)
- LOC100812443 (cytokinin hydroxylase)
- LOC100819165 (two-component response regulator ARR6)
- LOC102663041 (uncharacterized LOC102663041)
- LOC100791957 (zeatin O-glucosyltransferase)
- LOC100785484 (cytokinin riboside 5'-monophosphate phosphoribohydrolase LOG8)
- LOC100814930 (two-component response regulator ARR2)
- LOC100787544 (histidine-containing phosphotransfer protein 1)
- LOC100793158 (cytokinin dehydrogenase 3)
- LOC100778707 (two-component response regulator ARR17-like)
- LOC100809583 (two-component response regulator ARR2)
- LOC100817288 (adenylate isopentenyltransferase 5, chloroplastic)
- LOC100803879 (two-component response regulator ARR12)
- LOC100780191 (ABC transporter G family member 14)
- LOC100782787 (probable cytokinin riboside 5'-monophosphate phosphoribohydrolase LOGL10)
- LOC100807822 (two-component response regulator ARR12)
- LOC100777831 (pseudo histidine-containing phosphotransfer protein 6)
- LOC102670292 (uncharacterized LOC102670292)
- LOC100783374 (cytokinin dehydrogenase 7)
- LOC100776279 (ABC transporter G family member 14)
- LOC100305926 (uncharacterized LOC100305926)
- LOC100776020 (histidine-containing phosphotransfer protein 1)
- LOC100803400 (histidine-containing phosphotransfer protein 1)
- LOC100796843 (two-component response regulator ARR5)
- LOC100776599 (histidine kinase 4)
- LOC100781087 (two-component response regulator ARR2)
- LOC100778430 (adenylate isopentenyltransferase 5, chloroplastic)
- LOC100795849 (cytokinin dehydrogenase 7)
- LOC100819765 (cytokinin riboside 5'-monophosphate phosphoribohydrolase LOG8)
- LOC100800722 (cytokinin dehydrogenase 6)
- LOC100527828 (uncharacterized LOC100527828)
- LOC100500044 (uncharacterized LOC100500044)
- LOC102659569 (two-component response regulator ARR14)
- glyma.09g063700
- LOC100784697 (zeatin O-glucosyltransferase)
- LOC100783479 (zeatin O-glucosyltransferase)
- LOC100794149 (histidine-containing phosphotransfer protein 4)
- LOC100776798 (histidine kinase 3)
- LOC100814612 (cytokinin riboside 5'-monophosphate phosphoribohydrolase LOG1-like)
- LOC100814494 (two-component response regulator ARR9-like)
- LOC100306152 (response regulator ARR6-like)
- glyma.07g015600
- LOC100788079 (two-component response regulator ARR9-like)
- LOC100801334 (two-component response regulator ORR9)
- LOC100792991 (ABC transporter G family member 21)
- LOC100812567 (cytokinin hydroxylase)
- LOC100794774 (ABC transporter G family member 14)
- LOC100792663 (cytokinin riboside 5'-monophosphate phosphoribohydrolase LOG7)
- LOC100786187 (two-component response regulator ORR9)
- LOC100791410 (zeatin O-glucosyltransferase)
- LOC100816815 (cytokinin dehydrogenase 3)
- LOC100782645 (cytokinin dehydrogenase 3)
- LOC100818481 (histidine kinase 4)
- LOC100779833 (two-component response regulator ARR5)
- LOC100793391 (two-component response regulator ORR21)
- LOC100804165 (two-component response regulator ARR9)
- LOC100815735 (cytokinin riboside 5'-monophosphate phosphoribohydrolase LOG1)
- LOC100813204 (histidine kinase 4)
- LOC100788235 (zeatin O-glucosyltransferase)
- IPT (isopentenyl transferase)
- LOC100810349 (cytokinin riboside 5'-monophosphate phosphoribohydrolase LOG7)
- LOC100306665 (uncharacterized LOC100306665)
- glyma.15g236200
- LOC100817844 (histidine-containing phosphotransfer protein 1)
- LOC100799527 (zeatin O-glucosyltransferase)
- LOC100306589 (uncharacterized LOC100306589)
- LOC100810030 (cytokinin riboside 5'-monophosphate phosphoribohydrolase LOG3)
- LOC100809002 (two-component response regulator ARR12)
- LOC100783827 (cytokinin riboside 5'-monophosphate phosphoribohydrolase LOG1)
- LOC100790440 (two-component response regulator ORR9)
- LOC100777568 (cytokinin dehydrogenase 1)
- LOC102663776 (two-component response regulator ARR1)
- LOC102662017 (two-component response regulator ARR2)
- LOC100781102 (two-component response regulator ARR2)
- glyma.05g115400
- LOC100804431 (cytokinin dehydrogenase 3)
- LOC100789894 (histidine kinase 4)
- LOC100778324 (two-component response regulator ARR11)
- LOC100808553 (cytokinin dehydrogenase 3)
- LOC100777171 (two-component response regulator ARR12)
- glyma.10g101000
- LOC100785143 (cytokinin riboside 5'-monophosphate phosphoribohydrolase LOG1-like)
- LOC100787696 (two-component response regulator ARR5)
- LOC100797421 (two-component response regulator ARR11)
- LOC100798055 (histidine-containing phosphotransfer protein 4)
- LOC100782474 (adenylate isopentenyltransferase 5, chloroplastic)
- LOC100793913 (two-component response regulator ARR12)

Phytohormone action > ethylene (98):
- ACS (1-aminocyclopropane-1-carboxylate synthase)
- ACS1 (1-aminocyclopropane 1-carboxylate synthase)
- ACS2 (1-aminocyclopropane-1-carboxylate synthase)
- EIN4 (GAF/HisKA/CheY-like REC domain-containing protein)
- ETR2 (ethylene receptor)
- glyma.02g268400
- glyma.03g128400
- glyma.03g130700
- glyma.04g135200
- glyma.07g274000
- glyma.09g114300
- glyma.11g156100
- glyma.13g195400
- glyma.13g195500
- glyma.14g049200
- glyma.15g020100
- glyma.15g234000
- glyma.19g130900
- glyma.19g132700
- glyma.19g249100
- GRR1 (putative EIN3-binding F-box protein)
- LOC100500423 (1-aminocyclopropane-1-carboxylate synthase 1)
- LOC100527909 (uncharacterized LOC100527909)
- LOC100775768 (serine/threonine-protein kinase CTR1)
- LOC100775868 (protein ETHYLENE INSENSITIVE 3)
- LOC100775969 (1-aminocyclopropane-1-carboxylate synthase 1)
- LOC100777079 (protein ETHYLENE INSENSITIVE 3)
- LOC100778925 (1-aminocyclopropane-1-carboxylate synthase 7)
- LOC100779664 (transmembrane protein 222-like)
- LOC100781309 (ethylene-insensitive protein 2)
- LOC100782033 (ETO1-like protein 1)
- LOC100783062 (1-aminocyclopropane-1-carboxylate synthase 3)
- LOC100784455 (putative 1-aminocyclopropane-1-carboxylate oxidase)
- LOC100784459 (1-aminocyclopropane-1-carboxylate oxidase)
- LOC100785039 (ETO1-like protein 1)
- LOC100785514 (1-aminocyclopropane-1-carboxylate oxidase 1)
- LOC100786182 (EIN3-binding F-box protein 1)
- LOC100786957 (transmembrane protein 222-like)
- LOC100787425 (ethylene receptor 2)
- LOC100787894 (serine/threonine-protein kinase CTR1)
- LOC100789346 (1-aminocyclopropane-1-carboxylate synthase 9)
- LOC100789627 (1-aminocyclopropane-1-carboxylate oxidase)
- LOC100789795 (putative ETHYLENE INSENSITIVE 3-like 4 protein)
- LOC100790527 (ethylene-overproduction protein 1)
- LOC100790622 (1-aminocyclopropane-1-carboxylate oxidase 5-like protein)
- LOC100791024 (1-aminocyclopropane-1-carboxylate synthase 7)
- LOC100791051 (ETHYLENE INSENSITIVE 3-like 1 protein)
- LOC100791928 (1-aminocyclopropane-1-carboxylate synthase 3)
- LOC100792063 (1-aminocyclopropane-1-carboxylate oxidase)
- LOC100792339 (EIN3-binding F-box protein 1)
- LOC100792585 (tetratricopeptide repeat protein 1)
- LOC100793020 (1-aminocyclopropane-1-carboxylate synthase)
- LOC100793294 (1-aminocyclopropane-1-carboxylate oxidase 1)
- LOC100793740 (ETO1-like protein 1)
- LOC100793912 (1-aminocyclopropane-1-carboxylate synthase 3)
- LOC100794417 (ethylene response sensor 1)
- LOC100794758 (ethylene-overproduction protein 1)
- LOC100794816 (1-aminocyclopropane-1-carboxylate oxidase 1)
- LOC100795340 (ethylene receptor)
- LOC100795799 (ethylene receptor)
- LOC100796909 (1-aminocyclopropane-1-carboxylate oxidase 5-like)
- LOC100797692 (1-aminocyclopropane-1-carboxylate synthase 7)
- LOC100798037 (ETHYLENE INSENSITIVE 3-like 1 protein)
- LOC100799562 (1-aminocyclopropane-1-carboxylate synthase 7)
- LOC100799641 (ethylene-overproduction protein 1)
- LOC100799775 (tetratricopeptide repeat protein 1)
- LOC100799963 (ethylene-overproduction protein 1)
- LOC100800288 (putative ETHYLENE INSENSITIVE 3-like 4 protein)
- LOC100800568 (ethylene-overproduction protein 1)
- LOC100800616 (ethylene-overproduction protein 1)
- LOC100800648 (serine/threonine-protein kinase CTR1)
- LOC100801190 (ethylene-insensitive protein 2)
- LOC100802569 (ethylene response sensor 1)
- LOC100802948 (ethylene receptor 2)
- LOC100803507 (1-aminocyclopropane-1-carboxylate synthase 3)
- LOC100805023 (protein EIN4)
- LOC100805418 (EIN3-binding F-box protein 1)
- LOC100806185 (uncharacterized membrane protein At1g75140)
- LOC100806268 (ETO1-like protein 1)
- LOC100807427 (1-aminocyclopropane-1-carboxylate oxidase-like)
- LOC100808025 (1-aminocyclopropane-1-carboxylate oxidase)
- LOC100808386 (tetratricopeptide repeat protein 1-like)
- LOC100810084 (probable basic-leucine zipper transcription factor J)
- LOC100810495 (uncharacterized membrane protein At1g75140)
- LOC100810555 (serine/threonine-protein kinase CTR1)
- LOC100811462 (protein EIN4)
- LOC100812291 (EIN3-binding F-box protein 1)
- LOC100813034 (ethylene-insensitive protein 2)
- LOC100813347 (1-aminocyclopropane-1-carboxylate synthase)
- LOC100814810 (1-aminocyclopropane-1-carboxylate oxidase)
- LOC100815336 (1-aminocyclopropane-1-carboxylate oxidase-like)
- LOC100817401 (1-aminocyclopropane-1-carboxylate synthase)
- LOC100817575 (transmembrane protein 222-like)
- LOC100818629 (ETHYLENE INSENSITIVE 3-like 1 protein)
- LOC100819184 (1-aminocyclopropane-1-carboxylate oxidase-like)
- LOC100819226 (EIN3-binding F-box protein 1)
- LOC100820247 (EIN3-binding F-box protein 1)
- LOC100820256 (1-aminocyclopropane-1-carboxylate oxidase)

Phytohormone action > gibberellin (80):
- CYP701A16 (ent-kaurene oxidase)
- DW1 (ent-kaurene synthase)
- GA20OX1 (gibberellin 20 oxidase 1)
- GA20OX2 (gibberellin 20 oxidase 2)
- GA20OX3 (gibberellin 20-oxidase)
- GA20OX5 (gibberellin 20 oxidase 5)
- GA20OX6 (gibberellin 20 oxidase 6)
- GA20OX8 (gibberellin 20 oxidase 8)
- GA2OX10 (gibberellin 2-beta-dioxygenase 10)
- GA2OX3 (gibberellin 2-beta-dioxygenase 3)
- GA2OX5 (gibberellin 2-beta-dioxygenase 5)
- GA2OX6 (gibberellin 2-beta-dioxygenase 6)
- GA2OX7 (gibberellin 2-beta-dioxygenase 7)
- GA2OX8 (gibberellin 2-beta-dioxygenase 8)
- GA3OX1 (gibberellin 3-beta-dioxygenase 1)
- GA3OX2 (gibberellin 3-beta-dioxygenase 2)
- GA3OX3 (gibberellin 3-beta-dioxygenase 3)
- GA3OX4 (gibberellin 3-beta-dioxygenase 4)
- GA3OX5 (gibberellin 3-beta-dioxygenase 5)
- GA3OX6 (gibberellin 3-beta-dioxygenase 6)
- GAI1 (DELLA protein GAI 1)
- GAI2 (DELLA protein GAI 2)
- GID1C2 (gibberellin receptor GID1C)
- glyma.03g154400
- glyma.04g224800
- glyma.06g119100
- glyma.10g241100
- glyma.15g248400
- glyma.16g053000
- LOC100500689 (F-box protein At2g27310)
- LOC100527591 (F-box family protein)
- LOC100775911 (beta-amyrin 11-oxidase)
- LOC100776094 (gibberellin 2-beta-dioxygenase)
- LOC100776707 (gibberellin 20 oxidase 2)
- LOC100777070 (gibberellin 20 oxidase 2-like)
- LOC100777233 (gibberellin 2-beta-dioxygenase 2)
- LOC100778488 (probable 2-oxoglutarate/Fe(II)-dependent dioxygenase-like)
- LOC100779902 (F-box protein At2g27310)
- LOC100780335 (cytochrome P450 714C2)
- LOC100781238 (ent-kaurenoic acid oxidase 2)
- LOC100782162 (probable 2-oxoglutarate-dependent dioxygenase SLC1)
- LOC100782572 (probable 2-oxoglutarate-dependent dioxygenase SLC1)
- LOC100783917 (gibberellin 2-beta-dioxygenase 2)
- LOC100785293 (DELLA protein 2)
- LOC100785420 (cytochrome P450 714C2)
- LOC100787886 (F-box protein At2g27310)
- LOC100788435 (gibberellin receptor GID1B)
- LOC100791579 (F-box protein SNE)
- LOC100792219 (F-box protein SNE)
- LOC100794180 (gibberellin 3-beta-dioxygenase 1)
- LOC100794333 (F-box protein GID2)
- LOC100795921 (gibberellin 3-beta-dioxygenase 1)
- LOC100796690 (gibberellin 2-beta-dioxygenase 2)
- LOC100797336 (DELLA protein 2)
- LOC100799695 (DELLA protein 1)
- LOC100801476 (indole-3-acetate O-methyltransferase 1)
- LOC100801734 (F-box protein GID2)
- LOC100802008 (cytochrome P450 714A2)
- LOC100802513 (F-box protein GID2)
- LOC100803245 (DELLA protein RGA2)
- LOC100804463 (gibberellin receptor GID1B)
- LOC100805039 (GRAS family protein RAM1)
- LOC100805175 (probable 2-oxoglutarate-dependent dioxygenase SLC1)
- LOC100805565 (F-box protein At2g27310)
- LOC100805968 (DELLA protein DWARF8)
- LOC100807953 (indole-3-acetate O-methyltransferase 1)
- LOC100809610 (protein NRT1/ PTR FAMILY 3.1)
- LOC100811043 (gibberellin 2-beta-dioxygenase 2)
- LOC100812133 (gibberellin receptor GID1B)
- LOC100813185 (ent-kaurenoic acid oxidase 2)
- LOC100814223 (ent-kaurene oxidase)
- LOC100814551 (DELLA protein DWARF8)
- LOC100815161 (gibberellin receptor GID1C)
- LOC100815776 (cytochrome P450 714A1)
- LOC100816206 (gibberellin 2-beta-dioxygenase 2)
- LOC100816834 (gibberellin 20 oxidase 2)
- LOC100818253 (probable 2-oxoglutarate-dependent dioxygenase SLC1)
- LOC102661568 (gibberellin 2-beta-dioxygenase)
- TPS2 (terpene synthase 2)
- TPS22 (copalyl pyrophosphate synthase)

Phytohormone action > jasmonic acid (83):
LOC100803658, COI1, LOC100813492, LOC100800549, LOC100779171, LOC100791000, LOC100811820, AOC1, LOC100800065, LOC100784058, LOC100777944, LOC100811344, LOC100794125, LOC100781319, LOC100800709, LOC100801449, AOC3, LOC100778169, LOC100807356, LOC100778559, LOC100813197, LOC100800427, LOC100796758, LOC100786646, LOC100802800,
LOC100814471, LOC100793614, LOC100805018, LOC100809662, LOC100803260, LOC100797680, CYP74A1, LOC106798329, LOC100786130, LOC100808684, LOC100795314, AOS2, LOC100782277, LOC100783384, LOC100807192, LOC100793081, glyma.18g232200, LOC100812618, LOC100810829, LOC100801998, LOC100800036, LOC100781672, LOC100815295, AOC6, LOC100527510,
LOC100803426, LOC100814410, ACX1;2, LOC100803581, LOC100810890, LOC102662117, glyma.18g232300, LOC100787202, AOC4, glyma.09g107100, LOC100776956, LOC100810294, LOC100806209, LOC100815478, LOC100801693, LOC100797785, LOC100794598, LOC100813091, LOC100796226, AOC5, LOC100817820, LOC100819585, LOC100795276, LOC100794837, LOC106794093,
ACX1;1, AOS1, LOC100809699, glyma.14g125300, LOC100797626, glyma.17g144000, LOC100819069, LOC100784518

Phytohormone action > salicylic acid (13):
EDS5, ICS1, LOC100217338, LOC100217339, LOC100778835, LOC100781244, LOC100787979, LOC100788012, LOC100793902, LOC100800032, LOC100804974, LOC100814739, LOC100816582

Phytohormone action > strigolactone (44):
- CCD8 (carotenoid cleavage dioxygenase)
- LOC100816045 (protein SMAX1-LIKE 4)
- LOC100782912 (beta-carotene isomerase D27, chloroplastic)
- glyma.18g026600
- glyma.u016700
- LOC100818716 (protein SMAX1-LIKE 3)
- LOC100818456 (protein SMAX1-LIKE 6)
- LOC100814148 (carotenoid cleavage dioxygenase 8 homolog B, chloroplastic)
- LOC100811773 (protein SMAX1-LIKE 3)
- LOC100812086 (F-box/kelch-repeat protein SKIP25)
- LOC100813578 (protein SMAX1-LIKE 3)
- LOC100807914 (F-box protein MAX2)
- LOC100809965 (protein SUPPRESSOR OF MAX2 1)
- glyma.10g122500
- LOC100785152 (protein SRG1)
- LOC100794138 (strigolactone esterase D14)
- LOC100775479 (protein SMAX1-LIKE 3)
- glyma.09g215300
- LOC100776148 (protein SMAX1-LIKE 6)
- glyma.01g112300
- LOC100800606 (protein SMAX1-LIKE 8)
- LOC100805689 (cytochrome P450 711A1)
- LOC100785754 (protein SMAX1-LIKE 4)
- glyma.07g158100
- LOC100810465 (sigma factor sigB regulation protein rsbQ-like)
- LOC100814646 (beta-carotene isomerase D27, chloroplastic)
- LOC100807485 (protein SMAX1-LIKE 3)
- LOC100804458 (protein SMAX1-LIKE 6)
- LOC100785122 (protein SUPPRESSOR OF MAX2 1)
- LOC100795056 (carotenoid cleavage dioxygenase 7, chloroplastic)
- LOC100786968 (probable strigolactone esterase DAD2)
- LOC100790167 (protein SRG1)
- LOC100779087 (cytochrome P450 711A1)
- LOC100808297 (cytochrome P450 711A1)
- LOC100792503 (probable strigolactone esterase DAD2)
- LOC102660146 (protein SMAX1-LIKE 4)
- LOC100813298 (F-box protein MAX2)
- D14 (alpha/beta hydroxylase D14)
- LOC100814376 (protein SMAX1-LIKE 4)
- LOC100820290 (protein SRG1)
- LOC100800986 (protein SMAX1-LIKE 3)
- LOC100797803 (cytochrome P450 711A1)
- LOC100819804 (strigolactone esterase D14)
- LOC100795523 (strigolactone esterase RMS3)
